FoF1-type ATP synthase in Candidatus Competibacteraceae bacterium

Genome GCA_016699715.1 (Gammaproteobacteria); 10 of 12 orthologous groups present.

- AtpA, FoF1-type ATP synthase, alpha subunit (COG0056; EC 7.1.2.2): IPM89_02110 (QQS54672.1, 504 aa), IPM89_15450 (QQS54176.1, 518 aa)
- AtpD, FoF1-type ATP synthase, beta subunit (COG0055; EC 7.1.2.2): IPM89_02075 (QQS54666.1, 469 aa), IPM89_15440 (QQS54174.1, 458 aa)
- AtpG, FoF1-type ATP synthase, gamma subunit (COG0224; EC 7.1.2.2): IPM89_02115 (QQS54673.1, 316 aa), IPM89_15445 (QQS54175.1, 287 aa)
- AtpH, FoF1-type ATP synthase, delta subunit (COG0712; EC 7.1.2.2): IPM89_15455 (QQS54177.1, 191 aa)
- AtpC, FoF1-type ATP synthase, epsilon subunit (COG0355; EC 7.1.2.2): IPM89_02080 (QQS55744.1, 130 aa), IPM89_04120 (QQS55021.1, 141 aa), IPM89_15435 (QQS54173.1, 142 aa)
- AtpB, FoF1-type ATP synthase, membrane subunit a (COG0356; EC 7.1.2.2): IPM89_02095 (QQS54669.1, 242 aa), IPM89_15470 (QQS54180.1, 255 aa)
- AtpF, FoF1-type ATP synthase, membrane subunit b or b' (COG0711; EC 7.1.2.2): IPM89_02105 (QQS54671.1, 260 aa), IPM89_15460 (QQS54178.1, 156 aa)
- AtpE, FoF1-type ATP synthase, membrane subunit c/Archaeal/vacuolar-type H+-ATPase, subunit K (COG0636; EC 7.1.2.2): IPM89_02100 (QQS54670.1, 92 aa), IPM89_15465 (QQS54179.1, 95 aa)
- AtpI, FoF1-type ATP synthase accessory protein AtpI (COG3312; EC 7.1.2.2): IPM89_15475 (QQS54181.1, 126 aa)
- AtpR, Na+-translocating membrane ATPase (N-ATPase) assembly subunit AtpR (COG5757; EC 7.1.2.2): IPM89_02090 (QQS54668.1, 96 aa)
Not found in this genome: AtpZ (COG5336), Atp1 (COG5756)
